XMP biosynthesis via de novo pathway in Aurantiacibacter spongiae

Class: Purine metabolism. Proteins placed by automatic annotation (unreviewed entries).

Sub-pathway: XMP from IMP
Step 1 of 1: IMP dehydrogenase (EC 1.1.1.205). Genes: guaB (EG799_02055, A0A3N5D7K7)
  IMP + NAD(+) + H2O = XMP + NADH + H(+) [RHEA:11708]
